MapMan bin: Vesicle trafficking > Golgi-ER retrograde trafficking > vesicle tethering > DSL1 tethering complex
Species: Citrus clementina
Database: MapMan bin assignment (PLAZA 5.0)
Identifier: 22.2.3.2
Parent bin: Vesicle trafficking > Golgi-ER retrograde trafficking > vesicle tethering
Child terms with annotated genes: Vesicle trafficking > Golgi-ER retrograde trafficking > vesicle tethering > DSL1 tethering complex > component MAG2 (1); Vesicle trafficking > Golgi-ER retrograde trafficking > vesicle tethering > DSL1 tethering complex > component MIP1 (1); Vesicle trafficking > Golgi-ER retrograde trafficking > vesicle tethering > DSL1 tethering complex > component MIP2 (1); Vesicle trafficking > Golgi-ER retrograde trafficking > vesicle tethering > DSL1 tethering complex > component MIP3 (1)

Vesicle trafficking > Golgi-ER retrograde trafficking > vesicle tethering > DSL1 tethering complex > component MAG2 (1):
- LOC18047367 (RINT1-like protein MAG2)

Vesicle trafficking > Golgi-ER retrograde trafficking > vesicle tethering > DSL1 tethering complex > component MIP1 (1):
LOC18051401

Vesicle trafficking > Golgi-ER retrograde trafficking > vesicle tethering > DSL1 tethering complex > component MIP2 (1):
- LOC18041443 (MAG2-interacting protein 2)

Vesicle trafficking > Golgi-ER retrograde trafficking > vesicle tethering > DSL1 tethering complex > component MIP3 (1):
- LOC18051955 (sec1 family domain-containing protein MIP3)
